Ascorbate and aldarate metabolism - Candidatus Protofrankia datiscae
KEGG pathway fsy00053
Organism: Candidatus Protofrankia datiscae (Prokaryotes > Bacteria > Actinomycetota > Protofrankia)
Derived from the reference map by orthology, which does not show that the pathway is active here.
Class: Metabolism > Carbohydrate metabolism

Reactions
* UDP-glucose => UDP-glucuronate. UDP-glucose + H2O + 2 NAD+ <=> UDP-glucuronate + 2 NADH + 2 H+ (R00286, EC 1.1.1.22). Catalysed by UDPglucose 6-dehydrogenase: FsymDg_0655.
* D-Glucuronolactone <=> D-Glucarate. D-Glucuronolactone + NAD+ + 2 H2O <=> D-Glucarate + NADH + H+ (R02957, EC 1.2.1.3). Catalysed by aldehyde dehydrogenase (NAD+): FsymDg_1887, FsymDg_2027.
* 2,5-Dioxopentanoate <=> 2-Oxoglutarate. 2,5-Dioxopentanoate + NADP+ + H2O <=> 2-Oxoglutarate + NADPH + H+ (R00264, EC 1.2.1.3). Catalysed by aldehyde dehydrogenase (NAD+): FsymDg_1887, FsymDg_2027.
